L-histidine biosynthesis in Thermoproteus uzoniensis 768-20

Class: Amino-acid biosynthesis. Proteins placed by automatic annotation (unreviewed entries).

Sub-pathway: L-histidine from 5-phospho-alpha-D-ribose 1-diphosphate
Step 1 of 9: ATP phosphoribosyltransferase (EC 2.4.2.17). Genes: hisG (TUZN_0583, F2L3U3)
  1-(5-phospho-beta-D-ribosyl)-ATP + diphosphate = 5-phospho-alpha-D-ribose 1-diphosphate + ATP [RHEA:18473]
Step 2 of 9: phosphoribosyl-ATP diphosphatase (EC 3.6.1.31). Genes: hisE (TUZN_0587, F2L425)
  1-(5-phospho-beta-D-ribosyl)-ATP + H2O = 1-(5-phospho-beta-D-ribosyl)-5'-AMP + diphosphate + H(+) [RHEA:22828]
Step 3 of 9: phosphoribosyl-AMP cyclohydrolase (EC 3.5.4.19). Genes: hisI (TUZN_0586, F2L424)
  1-(5-phospho-beta-D-ribosyl)-5'-AMP + H2O = 1-(5-phospho-beta-D-ribosyl)-5-[(5-phospho-beta-D-ribosylamino)methylideneamino]imidazole-4-carboxamide [RHEA:20049]
Step 4 of 9: 1-(5-phosphoribosyl)-5-[(5-phosphoribosylamino)methylideneamino]imidazole-4-carboxamide isomerase (EC 5.3.1.16). Genes: TUZN_0406 (F2L2W4)
  1-(5-phospho-beta-D-ribosyl)-5-[(5-phospho-beta-D-ribosylamino)methylideneamino]imidazole-4-carboxamide = 5-[(5-phospho-1-deoxy-D-ribulos-1-ylimino)methylamino]-1-(5-phospho-beta-D-ribosyl)imidazole-4-carboxamide [RHEA:15469]
Step 5 of 9: imidazole glycerol-phosphate synthase (EC 4.3.2.10). Genes: hisF (TUZN_0404, F2L2W2)
  5-[(5-phospho-1-deoxy-D-ribulos-1-ylimino)methylamino]-1-(5-phospho-beta-D-ribosyl)imidazole-4-carboxamide + L-glutamine = D-erythro-1-(imidazol-4-yl)glycerol 3-phosphate + 5-amino-1-(5-phospho-beta-D-ribosyl)imidazole-4-carboxamide + L-glutamate + H(+) [RHEA:24793]
Step 5 of 9: imidazole glycerol-phosphate synthase (EC 4.3.2.10); glutaminase (EC 3.5.1.2). Genes: hisH (TUZN_0582, F2L3U2)
  5-[(5-phospho-1-deoxy-D-ribulos-1-ylimino)methylamino]-1-(5-phospho-beta-D-ribosyl)imidazole-4-carboxamide + L-glutamine = D-erythro-1-(imidazol-4-yl)glycerol 3-phosphate + 5-amino-1-(5-phospho-beta-D-ribosyl)imidazole-4-carboxamide + L-glutamate + H(+) [RHEA:24793]
  L-glutamine + H2O = L-glutamate + NH4(+) [RHEA:15889]

Not placed at a step:
Other members. Genes: TUZN_0405 (F2L2W3)
